Glycogen metabolism in Chiloscyllium punctatum

Class: Glycan biosynthesis. Proteins placed by automatic annotation (unreviewed entries).

Other members. Genes: chiPu_0002746 (A0A401S1U1), chiPu_0003243 (A0A401S379), chiPu_0004155 (A0A401S5T0), chiPu_0016559 (A0A401T5X3)
